AGORA2 Blautia wexlerae ERR1022296: Phenylalanine metabolism
Organism: Blautia wexlerae ERR1022296
10 reactions and 13 genes.

- D-Erythrose 4-phosphate + H2O + Phosphoenolpyruvate -> 2-Dehydro-3-deoxy-D-arabino-heptonate 7-phosphate + phosphate in the cytosol. 3-deoxy-D-arabino-heptulosonate 7-phosphate synthetase (EC 4.1.2.15), encoded by unknown genes and (ERR1022296.contigs.RAST.CDS.613 or ERR1022296.contigs.RAST.CDS.2311).
- 2-Dehydro-3-deoxy-D-arabino-heptonate 7-phosphate -> 3-Dehydroquinate + phosphate in the cytosol. 3-dehydroquinate synthase (EC 4.2.3.4), encoded by ERR1022296.contigs.RAST.CDS.2783.
- 3-Dehydroquinate -> 3-Dehydroshikimate + H2O in the cytosol. 3-dehydroquinate dehydratase, irreversible (EC 4.2.1.10), encoded by ERR1022296.contigs.RAST.CDS.3421.
- 3-Dehydroshikimate + H+ + NADPH <-> NADP+ + Shikimate in the cytosol. shikimate dehydrogenase (EC 1.1.1.25), encoded by ERR1022296.contigs.RAST.CDS.2379.
- ATP + Shikimate -> ADP + H+ + Shikimate 5-phosphate in the cytosol. shikimate kinase (EC 2.7.1.71), encoded by ERR1022296.contigs.RAST.CDS.3422 or ERR1022296.contigs.RAST.CDS.821 or ERR1022296.contigs.RAST.CDS.3635.
- Phosphoenolpyruvate + Shikimate 5-phosphate <-> 5-O-(1-Carboxyvinyl)-3-phosphoshikimate + phosphate in the cytosol. 3-phosphoshikimate 1-carboxyvinyltransferase (EC 2.5.1.19), encoded by ERR1022296.contigs.RAST.CDS.1826.
- 5-O-(1-Carboxyvinyl)-3-phosphoshikimate -> chorismate + phosphate in the cytosol. chorismate synthase (EC 4.2.3.5), encoded by ERR1022296.contigs.RAST.CDS.2940.
- L-Arogenate + Oxaloacetate <-> L-aspartate + Prephenate in the cytosol. L-arogenate:2-oxoglutarate aminotransferase (EC 2.6.1.57), encoded by ERR1022296.contigs.RAST.CDS.1461.
- H+ + Prephenate -> CO2 + H2O + keto-phenylpyruvate in the cytosol. prephenate dehydratase (EC 4.2.1.51), encoded by ERR1022296.contigs.RAST.CDS.534.
- 2-Oxoglutarate + L-phenylalanine <-> L-glutamate + keto-phenylpyruvate in the cytosol. Phenylalanine Transaminase (EC 2.6.1.1, 2.6.1.42, 2.6.1.5, 2.6.1.57, 2.6.1.58, 2.6.1.9), encoded by ERR1022296.contigs.RAST.CDS.1461 or (unknown gene and ERR1022296.contigs.RAST.CDS.1879).

Genes: ERR1022296.contigs.RAST.CDS.2940, ERR1022296.contigs.RAST.CDS.613, ERR1022296.contigs.RAST.CDS.2311, ERR1022296.contigs.RAST.CDS.2783, ERR1022296.contigs.RAST.CDS.3421, ERR1022296.contigs.RAST.CDS.1461, ERR1022296.contigs.RAST.CDS.1879, ERR1022296.contigs.RAST.CDS.534, ERR1022296.contigs.RAST.CDS.1826, ERR1022296.contigs.RAST.CDS.2379, ERR1022296.contigs.RAST.CDS.3422, ERR1022296.contigs.RAST.CDS.821, ERR1022296.contigs.RAST.CDS.3635